MapMan bin: Chromatin organisation > DNA methylation > RNA-independent DNA methylation > BRAT1-BRP1 anti-silencing regulator complex
Species: Micromonas commoda
Database: MapMan bin assignment (PLAZA 5.0)
Identifier: 12.5.2.6
Parent bin: Chromatin organisation > DNA methylation > RNA-independent DNA methylation
Child terms with annotated genes: Chromatin organisation > DNA methylation > RNA-independent DNA methylation > BRAT1-BRP1 anti-silencing regulator complex > component BRAT1 (1)

Chromatin organisation > DNA methylation > RNA-independent DNA methylation > BRAT1-BRP1 anti-silencing regulator complex > component BRAT1 (1):
- MCO05G270
